Organism: Olea europaea
Source: MapMan bin assignment (PLAZA 5.0)

Hydroxycinnamaldehyde dehydrogenase (2):
Oeu055867.2, Oeu002221.2

MapMan bin: Cell wall organisation > cell wall hydroxycinnamic acids
Identifier: 21.5
Parent bin: Cell wall organisation
Child terms with annotated genes: Cell wall organisation > cell wall hydroxycinnamic acids > hydroxycinnamaldehyde dehydrogenase (2)
